GDP-L-fucose biosynthesis via de novo pathway in Streptomyces parvus

Class: Nucleotide-sugar biosynthesis. Proteins placed by automatic annotation (unreviewed entries).

Sub-pathway: GDP-L-fucose from GDP-alpha-D-mannose
Step 2 of 2: GDP-L-fucose synthase (EC 1.1.1.271). Genes: fcl (FY004_23080, A0A5D4IVQ7)
  GDP-beta-L-fucose + NADP(+) = GDP-4-dehydro-alpha-D-rhamnose + NADPH + H(+) [RHEA:18885]
